XMP biosynthesis via de novo pathway in Corynebacterium deserti GIMN1.010

Class: Purine metabolism. Proteins placed by automatic annotation (unreviewed entries).

Sub-pathway: XMP from IMP
Step 1 of 1: IMP dehydrogenase (EC 1.1.1.205). Genes: guaB (CDES_03120, A0A0M4CEN7)
  IMP + NAD(+) + H2O = XMP + NADH + H(+) [RHEA:11708]
